MapMan bin: Cell wall organisation > hemicellulose > xyloglucan > biosynthesis
Species: Triticum aestivum
Database: MapMan bin assignment (PLAZA 5.0)
Identifier: 21.2.1.1
Parent bin: Cell wall organisation > hemicellulose > xyloglucan
Child terms with annotated genes: Cell wall organisation > hemicellulose > xyloglucan > biosynthesis > 1,4-beta-glucan synthase (CSLC) (15); Cell wall organisation > hemicellulose > xyloglucan > biosynthesis > 1,6-alpha-xylosyltransferase (XXT) (18); Cell wall organisation > hemicellulose > xyloglucan > biosynthesis > 1,2-beta-galactosyltransferase (MUR3) (3); Cell wall organisation > hemicellulose > xyloglucan > biosynthesis > 1,2-alpha-fucosyltransferase (FUT) (54); Cell wall organisation > hemicellulose > xyloglucan > biosynthesis > galactosyltransferase (XLT2) (6)

Cell wall organisation > hemicellulose > xyloglucan > biosynthesis > 1,4-beta-glucan synthase (CSLC) (15):
LOC123062167, LOC123062658, LOC123068147, LOC123070896, LOC123076709, LOC123079282, LOC123094906, LOC123105164, LOC123113453, LOC123122971, LOC123139847, LOC123163022, LOC123172297, LOC123182471, LOC123182606

Cell wall organisation > hemicellulose > xyloglucan > biosynthesis > 1,6-alpha-xylosyltransferase (XXT) (18):
- LOC123085662 (probable glycosyltransferase 5)
- LOC123170231 (probable glycosyltransferase 4)
- LOC123112456 (probable xyloglucan 6-xylosyltransferase 1)
- LOC123127453 (probable glycosyltransferase 2)
- LOC100682501 (probable glycosyltransferase 2)
- LOC123111163 (probable glycosyltransferase 3)
- LOC123154225 (probable glycosyltransferase 4)
- LOC123137076 (probable glycosyltransferase 2)
- LOC123097721 (probable xyloglucan 6-xylosyltransferase 1)
- LOC123124561 (probable glycosyltransferase 3)
- LOC123160565 (probable glycosyltransferase 4)
- LOC123092400 (probable xyloglucan 6-xylosyltransferase 1)
- LOC123097684 (probable glycosyltransferase 5)
- LOC123092369 (probable glycosyltransferase 4)
- LOC123103012 (probable glycosyltransferase 3)
- LOC123085628 (probable xyloglucan 6-xylosyltransferase 1)
- LOC123085660 (probable glycosyltransferase 4)
- LOC123097686 (probable glycosyltransferase 4)

Cell wall organisation > hemicellulose > xyloglucan > biosynthesis > 1,2-beta-galactosyltransferase (MUR3) (3):
LOC123093476 LOC123098756 TraesCS4A03G1014600

Cell wall organisation > hemicellulose > xyloglucan > biosynthesis > 1,2-alpha-fucosyltransferase (FUT) (54):
- LOC123050779 (probable fucosyltransferase 7)
- LOC123057509 (probable fucosyltransferase 8)
- LOC123083838 (probable fucosyltransferase 8)
- LOC123094720 (probable fucosyltransferase 8)
- LOC123099787 (probable fucosyltransferase 8)
- LOC123107153 (galactoside 2-alpha-L-fucosyltransferase-like)
- LOC123112203 (galactoside 2-alpha-L-fucosyltransferase)
- LOC123121734 (galactoside 2-alpha-L-fucosyltransferase-like)
- LOC123128476 (galactoside 2-alpha-L-fucosyltransferase-like)
- LOC123128480 (galactoside 2-alpha-L-fucosyltransferase)
- LOC123128483 (probable fucosyltransferase 8)
- LOC123131018 (galactoside 2-alpha-L-fucosyltransferase)
- LOC123134590 (galactoside 2-alpha-L-fucosyltransferase-like)
- LOC123134592 (galactoside 2-alpha-L-fucosyltransferase-like)
- LOC123134593 (probable fucosyltransferase 8)
- LOC123138359 (galactoside 2-alpha-L-fucosyltransferase)
- LOC123138364 (galactoside 2-alpha-L-fucosyltransferase)
- LOC123138365 (probable fucosyltransferase 7)
- LOC123141848 (galactoside 2-alpha-L-fucosyltransferase)
- LOC123145601 (galactoside 2-alpha-L-fucosyltransferase)
- LOC123145604 (galactoside 2-alpha-L-fucosyltransferase)
- LOC123145605 (galactoside 2-alpha-L-fucosyltransferase)
- LOC123145607 (probable fucosyltransferase 8)
- LOC123145608 (probable fucosyltransferase 7)
- LOC123147780 (galactoside 2-alpha-L-fucosyltransferase)
- LOC123147974 (galactoside 2-alpha-L-fucosyltransferase-like)
- LOC123148619 (probable fucosyltransferase 8)
- LOC123151910 (fucosyltransferase 2)
- LOC123152048 (probable fucosyltransferase 8)
- LOC123157164 (probable fucosyltransferase 7)
- LOC123157707 (galactoside 2-alpha-L-fucosyltransferase-like)
- LOC123160203 (fucosyltransferase 2)
- LOC123161317 (probable fucosyltransferase 8)
- LOC123161702 (galactoside 2-alpha-L-fucosyltransferase-like)
- LOC123167228 (fucosyltransferase 2)
- LOC123168470 (galactoside 2-alpha-L-fucosyltransferase)
- LOC123169009 (galactoside 2-alpha-L-fucosyltransferase-like)
- LOC123169333 (probable fucosyltransferase 8)
- LOC123169389 (probable fucosyltransferase 8)
- LOC123169620 (galactoside 2-alpha-L-fucosyltransferase-like)
- LOC123169968 (probable fucosyltransferase 7)
- LOC123170078 (galactoside 2-alpha-L-fucosyltransferase-like)
- LOC123172176 (probable fucosyltransferase 7)
- LOC123183231 (galactoside 2-alpha-L-fucosyltransferase)
- LOC123186687 (galactoside 2-alpha-L-fucosyltransferase)
- LOC123191222 (probable fucosyltransferase 7)
- TraesCS6A03G0829500
- TraesCS7A03G0403500
- TraesCS7A03G0404400
- TraesCS7A03G0404500
- TraesCS7A03G0404700
- TraesCS7B03G0203400
- TraesCS7B03G0203900
- TraesCS7B03G0204700

Cell wall organisation > hemicellulose > xyloglucan > biosynthesis > galactosyltransferase (XLT2) (6):
LOC123190017, LOC123054122, LOC123041757, LOC123046253, LOC123185813, LOC123049718
